DUMP biosynthesis in Calyptomena viridis

Class: Pyrimidine metabolism. Proteins placed by automatic annotation (unreviewed entries).

Sub-pathway: dUMP from dCTP (dUTP route)
Step 2 of 2: dUTP diphosphatase (EC 3.6.1.23). Genes: Dut (CALVIR_R01191, A0A851C158)
  dUTP + H2O = dUMP + diphosphate + H(+) [RHEA:10248]
